Egln1
Organism: Mus musculus (translated from human by orthology)
Identifier: Q91YE3
Protein name: Egl nine homolog 1

Regulation collected from pathway and interaction resources:
1. Hif1a (Hypoxia-inducible factor 1-alpha) activates Egln1 [ACSN, BioGRID, DIP, HINT, HPRD, InnateDB, IntAct, Lit-BM-17, SPIKE, Wang; PMID 20028863, 19604478, 22946054, 31763849, 15721254, 16155211, 16407130, 16511565, 17069766, 17353276, 18063574, 18264140, 20724477, 20812988, 20840591, 23413029, 27561929, 33319810, 15474027, 24145445, 25361009, 26611735]
2. Os9 (Protein OS-9) activates Egln1 [HINT, HPRD, SPIKE, Wang; PMID 15721254, 21559462, 16391536]
3. Rps6kb1 (Ribosomal protein S6 kinase beta-1) acts on Egln1 [PhosphoSite; PMID 28199842, 34339019]
4. Arnt (Aryl hydrocarbon receptor nuclear translocator) activates Egln1 [InnateDB, Wang; PMID 24145445]
5. Eif2s2 (Eukaryotic translation initiation factor 2 subunit 2) activates Egln1 [SIGNOR; PMID 29530922]
6. Prkaa1 (5'-AMP-activated protein kinase catalytic subunit alpha-1) inhibits Egln1 [SIGNOR; PMID 35538889]
7. Signalling regulators without a cited paper, each acts on Egln1: Pak5 [PhosphoPoint]
8. Hif1a (Hypoxia-inducible factor 1-alpha) induces transcription of Egln1 [ExTRI, NTNU.Curated, PAZAR, Pavlidis2021, RegNetwork, TFe, TRED, TRRUST, DoRothEA confidence A; PMID 12839937, 15563275, 16157596, 18072750, 19628018, 20574527, 22075993, 22451659, 23487784, 24558194]
9. Epas1 (Endothelial PAS domain-containing protein 1) induces transcription of Egln1 [ExTRI, PAZAR; PMID 22451659, 20061373]
10. Ar (Androgen receptor) regulates transcription of Egln1 [HTRIdb; PMID 20610535]
11. Arnt (Aryl hydrocarbon receptor nuclear translocator) regulates transcription of Egln1 [PAZAR; PMID 15563275]
12. Etv4 induces transcription of Egln1 [ExTRI, NTNU.Curated, TRRUST, DoRothEA confidence D; PMID 22075993]
13. Foxp3 (Forkhead box protein P3) regulates transcription of Egln1 [HTRIdb; PMID 20554955]
14. Sirt1 (NAD-dependent protein deacetylase sirtuin-1) represses transcription of Egln1 [TRRUST; PMID 22245592]
15. Phosphorylation at Ser138 by Prkaa1 [SIGNOR; PMID 35538889]
16. Binding partners, no direction known: Fkbp8 [ELM, HINT, InnateDB, IntAct, LMPID, Lit-BM-17; PMID 19546213, 23413029, 17353276, 19147576, 21559462, 27770548, 24145445]; Ing4 [HPRD, Lit-BM-17; PMID 15897452, 17848618]